One subsystem of EMBL GEMs Sorangium cellulosum So ce56 So ce 56, a genome-scale metabolic model of Sorangium cellulosum So ce56 So ce 56: 119 reactions and 59 genes.
The model file names no subsystems; reactions are grouped by the subsystem or pathway that their identifiers have in BiGG, VMH, KEGG or MetaCyc, so a group may be only a fragment of its pathway.

1. 2-Acyl-sn-glycero-3-phosphoethanolamine (n-C12:0) transporter via facilitated diffusion (periplasm)
   2-Acyl-sn-glycero-3-phosphoethanolamine (n-C12:0) [periplasm] -> 2-Acyl-sn-glycero-3-phosphoethanolamine (n-C12:0) [cytosol]

2. 2-Acyl-sn-glycero-3-phosphoethanolamine (n-C14:0) transporter via facilitated diffusion (periplasm)
   2-Acyl-sn-glycero-3-phosphoethanolamine (n-C14:0) [periplasm] -> 2-Acyl-sn-glycero-3-phosphoethanolamine (n-C14:0) [cytosol]

3. 2-Acyl-sn-glycero-3-phosphoethanolamine (n-C14:1) transporter via facilitated diffusion (periplasm)
   2-Acyl-sn-glycero-3-phosphoethanolamine (n-C14:1) [periplasm] -> 2-Acyl-sn-glycero-3-phosphoethanolamine (n-C14:1) [cytosol]

4. 2-Acyl-sn-glycero-3-phosphoethanolamine (n-C16:0) transporter via facilitated diffusion (periplasm)
   2-Acyl-sn-glycero-3-phosphoethanolamine (n-C16:0) [periplasm] -> 2-Acyl-sn-glycero-3-phosphoethanolamine (n-C16:0) [cytosol]

5. 2-Acyl-sn-glycero-3-phosphoethanolamine (n-C16:1) transporter via facilitated diffusion (periplasm)
   2-Acyl-sn-glycero-3-phosphoethanolamine (n-C16:1) [periplasm] -> 2-Acyl-sn-glycero-3-phosphoethanolamine (n-C16:1) [cytosol]

6. 2-Acyl-sn-glycero-3-phosphoethanolamine (n-C18:0) transporter via facilitated diffusion (periplasm)
   2-Acyl-sn-glycero-3-phosphoethanolamine (n-C18:0) [periplasm] -> 2-Acyl-sn-glycero-3-phosphoethanolamine (n-C18:0) [cytosol]

7. 2-Acyl-sn-glycero-3-phosphoethanolamine (n-C18:1) transporter via facilitated diffusion (periplasm)
   2-Acyl-sn-glycero-3-phosphoethanolamine (n-C18:1) [periplasm] -> 2-Acyl-sn-glycero-3-phosphoethanolamine (n-C18:1) [cytosol]

8. 2-Acyl-sn-glycero-3-phosphoglycerol (n-C12:0) transporter via facilitated diffusion (periplasm)
   2-Acyl-sn-glycero-3-phosphoglycerol (n-C12:0) [periplasm] -> 2-Acyl-sn-glycero-3-phosphoglycerol (n-C12:0) [cytosol]

9. 2-Acyl-sn-glycero-3-phosphoglycerol (n-C14:0) transporter via facilitated diffusion (periplasm)
   2-Acyl-sn-glycero-3-phosphoglycerol (n-C14:0) [periplasm] -> 2-Acyl-sn-glycero-3-phosphoglycerol (n-C14:0) [cytosol]

10. 2-Acyl-sn-glycero-3-phosphoglycerol (n-C14:1) transporter via facilitated diffusion (periplasm)
   2-Acyl-sn-glycero-3-phosphoglycerol (n-C14:1) [periplasm] -> 2-Acyl-sn-glycero-3-phosphoglycerol (n-C14:1) [cytosol]

11. 2-Acyl-sn-glycero-3-phosphoglycerol (n-C16:0) transporter via facilitated diffusion (periplasm)
   2-Acyl-sn-glycero-3-phosphoglycerol (n-C16:0) [periplasm] -> 2-Acyl-sn-glycero-3-phosphoglycerol (n-C16:0) [cytosol]

12. 2-Acyl-sn-glycero-3-phosphoglycerol (n-C16:1) transporter via facilitated diffusion (periplasm)
   2-Acyl-sn-glycero-3-phosphoglycerol (n-C16:1) [periplasm] -> 2-Acyl-sn-glycero-3-phosphoglycerol (n-C16:1) [cytosol]

13. 2-Acyl-sn-glycero-3-phosphoglycerol (n-C18:0) transporter via facilitated diffusion (periplasm)
   2-Acyl-sn-glycero-3-phosphoglycerol (n-C18:0) [periplasm] -> 2-Acyl-sn-glycero-3-phosphoglycerol (n-C18:0) [cytosol]

14. 2-Acyl-sn-glycero-3-phosphoglycerol (n-C18:1) transporter via facilitated diffusion (periplasm)
   2-Acyl-sn-glycero-3-phosphoglycerol (n-C18:1) [periplasm] -> 2-Acyl-sn-glycero-3-phosphoglycerol (n-C18:1) [cytosol]

15. 4-hydroxybenzoaldehyde transport in via proton symport  (periplasm)
   H+ [periplasm] + 4-Hydroxybenzaldehyde [periplasm] -> H+ [cytosol] + 4-Hydroxybenzaldehyde [cytosol]

16. 4 hydroxyphenylacetate transport in via proton symport periplasm
   H+ [periplasm] + 4-Hydroxyphenylacetate [periplasm] -> H+ [cytosol] + 4-Hydroxyphenylacetate [cytosol]
   Genes: WP_012233386.1

17. 5-Dehydro-D-gluconate transport via proton symport, reversible (periplasm)
   5-Dehydro-D-gluconate [periplasm] + H+ [periplasm] <-> 5-Dehydro-D-gluconate [cytosol] + H+ [cytosol]

18. Na+/Acetate symport (periplasm)
   Acetate [periplasm] + Sodium [periplasm] <-> Acetate [cytosol] + Sodium [cytosol]

19. Arsenite transporter via sodium antiport (periplasm)
   Arsenite [cytosol] + Sodium [periplasm] -> Sodium [cytosol] + Arsenite [periplasm]

20. Arsenate reversible transport via symport (periplasm)
   H+ [periplasm] + Arsenate [periplasm] <-> Arsenate [cytosol] + H+ [cytosol]
   Genes: WP_012235961.1

21. L-aspartate transport in via proton symport (periplasm)
   L-Aspartate [periplasm] + H+ [periplasm] -> L-Aspartate [cytosol] + H+ [cytosol]
   Genes: WP_012236167.1

22. Butanol transport via proton symport (periplasm)
   H+ [periplasm] + Butanol [periplasm] <-> H+ [cytosol] + Butanol [cytosol]

23. Butanesulfonate transport via ABC system (periplasm)
   ATP [cytosol] + H2O [cytosol] + Butanesulfonate [periplasm] -> ADP [cytosol] + Butanesulfonate [cytosol] + H+ [cytosol] + Phosphate [cytosol]
   Genes: (WP_012232800.1 and WP_012237552.1 and WP_012237553.1) or (WP_012234498.1 and WP_012235391.1 and WP_012236007.1)

24. Benzaldehyde transport in via proton symport (periplasm)
   H+ [periplasm] + Benzaldehyde [periplasm] -> H+ [cytosol] + Benzaldehyde [cytosol]

25. Cellobiose transport via PEPPyr PTS
   Phosphoenolpyruvate [cytosol] + Cellobiose [extracellular space] -> Pyruvate [cytosol] + 6pgg c [cytosol]

26. CO2 transporter via diffusion (periplasm)
   CO2 [periplasm] <-> CO2 [cytosol]
   Genes: none (spontaneous)

27. P-cresol transport out via proton antiport (periplasm)
   P-Cresol [cytosol] + H+ [periplasm] -> H+ [cytosol] + P-Cresol [periplasm]

28. L-carnitine outward transport (H+ antiport)
   L-Carnitine [periplasm] + H+ [periplasm] <-> L-Carnitine [cytosol] + H+ [cytosol]
   Genes: WP_086018301.1

29. L-cysteine export via facilitated transport
   L-Cysteine [cytosol] -> L-Cysteine [periplasm]
   Genes: WP_012235855.1 or WP_012241597.1

30. D-arabinose transport via proton antiport (periplasm)
   H+ [periplasm] + D Arabinose [cytosol] -> H+ [cytosol] + D Arabinose [periplasm]
   Genes: WP_044965124.1 or WP_044967164.1

31. Ethanesulfonate transport via ABC system (periplasm)
   ATP [cytosol] + H2O [cytosol] + Ethanesulfonate [periplasm] -> ADP [cytosol] + Ethanesulfonate [cytosol] + H+ [cytosol] + Phosphate [cytosol]
   Genes: (WP_012232800.1 and WP_012237552.1 and WP_012237553.1) or (WP_012237551.1 and WP_012237552.1 and WP_012237553.1)

32. Ethanol reversible transport via diffusion (periplasm)
   Ethanol [periplasm] <-> Ethanol [cytosol]
   Genes: none (spontaneous)

33. Fatty-acid--CoA ligase (isobutanoate transport via vectoral Co-A coupling)
   ATP [cytosol] + CoA [cytosol] + H+ [periplasm] + Isobutyrate [periplasm] -> AMP [cytosol] + H+ [cytosol] + Diphosphate [cytosol] + Isobutyryl-CoA [cytosol]
   Genes: WP_012236455.1

34. Fatty-acid--CoA ligase (butanoate transport via vectoral Co-A coupling)
   ATP [cytosol] + CoA [cytosol] + Butyrate (n-C4:0) [periplasm] + H+ [periplasm] -> AMP [cytosol] + Butanoyl-CoA [cytosol] + H+ [cytosol] + Diphosphate [cytosol]
   Genes: WP_012236455.1

35. Fatty-acid--CoA ligase (isovalerate transport via vectoral Co-A coupling)
   ATP [cytosol] + CoA [cytosol] + H+ [periplasm] + 3-Methylbutanoic acid [periplasm] -> AMP [cytosol] + H+ [cytosol] + Diphosphate [cytosol] + Isovaleryl-CoA [cytosol]
   Genes: WP_012236455.1

36. Iron (II) transport via ABC system (GTP) (periplasm)
   GTP [cytosol] + H2O [cytosol] + Fe2+ [periplasm] -> Fe2+ [cytosol] + GDP [cytosol] + H+ [cytosol] + Phosphate [cytosol]
   Genes: WP_012239948.1

37. Iron (III) transport via ABC system (GTP) (periplasm)
   GTP [cytosol] + H2O [cytosol] + Fe3+ [periplasm] -> Fe3+ [cytosol] + GDP [cytosol] + H+ [cytosol] + Phosphate [cytosol]
   Genes: WP_012239948.1

38. Enterochelin transport (secretion)
   Enterochelin [cytosol] + H+ [periplasm] -> H+ [cytosol] + Enterochelin [periplasm]
   Genes: WP_012233206.1

39. D-galactose transport via ABC system (periplasm), EC 3.6.3.17
   ATP [cytosol] + H2O [cytosol] + D-Galactose [periplasm] -> ADP [cytosol] + D-Galactose [cytosol] + H+ [cytosol] + Phosphate [cytosol]
   Genes: (WP_012234855.1 and WP_012237044.1 and WP_044965099.1) or (WP_012234855.1 and WP_044965099.1 and WP_080598898.1 and WP_080599268.1) or (WP_012235938.1 and WP_044965099.1 and WP_080598898.1 and WP_080599268.1)

40. D-galacturonate transport via proton symport, reversible (periplasm)
   D-Galacturonate [periplasm] + H+ [periplasm] <-> D-Galacturonate [cytosol] + H+ [cytosol]
   Genes: WP_012236520.1 or WP_012237787.1

41. D-glucose transport via ABC system (periplasm), EC 3.6.3.17
   ATP [cytosol] + H2O [cytosol] + D-Glucose [periplasm] -> ADP [cytosol] + D-Glucose [cytosol] + H+ [cytosol] + Phosphate [cytosol]
   Genes: WP_012236660.1 and WP_012240365.1 and WP_086018254.1

42. D-gluconate transport via proton symport, reversible (periplasm)
   D-Gluconate [periplasm] + H+ [periplasm] <-> D-Gluconate [cytosol] + H+ [cytosol]

43. D-glucose transport in via proton symport (periplasm)
   D-Glucose [periplasm] + H+ [periplasm] -> D-Glucose [cytosol] + H+ [cytosol]
   Genes: WP_012240696.1

44. D-glucuronate transport via proton symport, reversible (periplasm)
   D-Glucuronate [periplasm] + H+ [periplasm] <-> D-Glucuronate [cytosol] + H+ [cytosol]
   Genes: WP_012236520.1 or WP_012237787.1

45. L-glutamate transport via proton symport, reversible (periplasm)
   L-Glutamate [periplasm] + H+ [periplasm] <-> L-Glutamate [cytosol] + H+ [cytosol]
   Genes: WP_012236167.1

46. Glycerol transport via channel (periplasm)
   Glycerol [cytosol] <-> Glycerol [periplasm]
   Genes: WP_012238243.1 (can also be spontaneous)

47. Glutathione export via ABC system (cytoplasm to periplasm)
   ATP [cytosol] + Reduced glutathione [cytosol] + H2O [cytosol] -> ADP [cytosol] + H+ [cytosol] + Phosphate [cytosol] + Reduced glutathione [periplasm]
   Genes: WP_080599233.1

48. Guanine transport via diffusion (periplasm)
   Guanine [periplasm] <-> Guanine [cytosol]

49. H2O transport via diffusion (periplasm)
   H2O [periplasm] <-> H2O [cytosol]
   Genes: WP_012234608.1 (can also be spontaneous)

50. Hydrogen transport diffusion (periplasm)
   H2 [periplasm] <-> H2 [cytosol]
   Genes: none (spontaneous)

51. 3-hydroxycinnamic acid transport via proton symport, reversible (periplasm)
   3-hydroxycinnamic acid [periplasm] + H+ [periplasm] <-> 3-hydroxycinnamic acid [cytosol] + H+ [cytosol]
   Genes: WP_012237530.1

52. Hexanoate transport via proton symport, reversible (periplasm)
   H+ [periplasm] + Hexanoate (n-C6:0) [periplasm] <-> H+ [cytosol] + Hexanoate (n-C6:0) [cytosol]

53. 3-(3-hydroxyphenyl)propionate transport via proton symport, reversible (periplasm)
   3-(3-hydroxy-phenyl)propionate [periplasm] + H+ [periplasm] <-> 3-(3-hydroxy-phenyl)propionate [cytosol] + H+ [cytosol]
   Genes: WP_012237530.1

54. Hypoxanthine transport in via proton symport (periplasm)
   H+ [periplasm] + Hypoxanthine [periplasm] -> H+ [cytosol] + Hypoxanthine [cytosol]

55. L-isoleucine reversible transport via proton symport (periplasm)
   H+ [periplasm] + L-Isoleucine [periplasm] <-> H+ [cytosol] + L-Isoleucine [cytosol]

56. Isethionate transport via ABC system (periplasm)
   ATP [cytosol] + H2O [cytosol] + Isethionic acid [periplasm] -> ADP [cytosol] + H+ [cytosol] + Isethionic acid [cytosol] + Phosphate [cytosol]
   Genes: (WP_012232800.1 and WP_012237552.1 and WP_012237553.1) or (WP_012234498.1 and WP_012235391.1 and WP_012236007.1) or (WP_012237551.1 and WP_012237552.1 and WP_012237553.1)

57. Lactose transport via proton aniport (periplasm)
   Lactose [cytosol] + H+ [periplasm] -> H+ [cytosol] + Lactose [periplasm]
   Genes: WP_044965124.1

58. L-leucine reversible transport via proton symport (periplasm)
   H+ [periplasm] + L-Leucine [periplasm] <-> H+ [cytosol] + L-Leucine [cytosol]

59. Methanol reversible transport via diffusion (periplasm)
   Methanol [periplasm] <-> Methanol [cytosol]
   Genes: none (spontaneous)

60. Methanesulfonate transport via ABC system (periplasm)
   ATP [cytosol] + H2O [cytosol] + Methanesulfonate [periplasm] -> ADP [cytosol] + H+ [cytosol] + Methanesulfonate [cytosol] + Phosphate [cytosol]
   Genes: (WP_012232800.1 and WP_012237552.1 and WP_012237553.1) or (WP_012237551.1 and WP_012237552.1 and WP_012237553.1)

61. Nitrogen exchange, diffusion (periplasm)
   Nitrogen [periplasm] <-> Nitrogen [cytosol]

62. Ammonium transport out via K+ antiport (periplasm)
   Potassium [cytosol] + Ammonium [periplasm] -> Ammonium [cytosol] + Potassium [periplasm]
   Genes: WP_012239998.1

63. Nitrate transport via ABC system (periplasm), EC 3.6.3.26
   ATP [cytosol] + H2O [cytosol] + Nitrate [periplasm] -> ADP [cytosol] + H+ [cytosol] + Nitrate [cytosol] + Phosphate [cytosol]
   Genes: WP_012236665.1 and WP_012236668.1

64. Oxalate:Formate antiporter (periplasm)
   Formate [cytosol] + Oxalate [periplasm] <-> Oxalate [cytosol] + Formate [periplasm]

65. Phosphatidate transport via ABC system (n-C16:0, periplasm)
   ATP [cytosol] + H2O [cytosol] + 1,2-dihexadecanoyl-sn-glycerol 3-phosphate [cytosol] -> ADP [cytosol] + H+ [cytosol] + Phosphate [cytosol] + 1,2-dihexadecanoyl-sn-glycerol 3-phosphate [periplasm]
   Genes: WP_012238273.1 or WP_080599233.1

66. Phenylacetic acid transport via sodium symport MSF
   Sodium [periplasm] + Phenylacetic acid [periplasm] <-> Sodium [cytosol] + Phenylacetic acid [cytosol]

67. Phosphatidylethanolamine transport via ABC system (n-C12:0, periplasm)
   ATP [cytosol] + H2O [cytosol] + Phosphatidylethanolamine (didodecanoyl, n-C12:0) [cytosol] -> ADP [cytosol] + H+ [cytosol] + Phosphate [cytosol] + Phosphatidylethanolamine (didodecanoyl, n-C12:0) [periplasm]
   Genes: WP_012232814.1 or WP_012238273.1 or WP_080599233.1

68. Phosphatidylethanolamine transport via ABC system (n-C14:0, periplasm)
   ATP [cytosol] + H2O [cytosol] + Phosphatidylethanolamine (ditetradecanoyl, n-C14:0) [cytosol] -> ADP [cytosol] + H+ [cytosol] + Phosphate [cytosol] + Phosphatidylethanolamine (ditetradecanoyl, n-C14:0) [periplasm]
   Genes: WP_012238273.1 or WP_080599233.1

69. Phosphatidylethanolamine transport via ABC system (n-C14:1, periplasm)
   ATP [cytosol] + H2O [cytosol] + Phosphatidylethanolamine (ditetradec-7-enoyl, n-C14:1) [cytosol] -> ADP [cytosol] + H+ [cytosol] + Phosphate [cytosol] + Phosphatidylethanolamine (ditetradec-7-enoyl, n-C14:1) [periplasm]
   Genes: WP_012238273.1 or WP_080599233.1

70. Phosphatidylethanolamine transport via ABC system (n-C16:0, periplasm)
   ATP [cytosol] + H2O [cytosol] + Phosphatidylethanolamine (dihexadecanoyl, n-C16:0) [cytosol] -> ADP [cytosol] + H+ [cytosol] + Phosphate [cytosol] + Phosphatidylethanolamine (dihexadecanoyl, n-C16:0) [periplasm]
   Genes: WP_012232814.1 or WP_012238273.1 or WP_080599233.1

71. Phosphatidylethanolamine transport via ABC system (n-C16:1, periplasm)
   ATP [cytosol] + H2O [cytosol] + Phosphatidylethanolamine (dihexadec-9enoyl, n-C16:1) [cytosol] -> ADP [cytosol] + H+ [cytosol] + Phosphate [cytosol] + Phosphatidylethanolamine (dihexadec-9enoyl, n-C16:1) [periplasm]
   Genes: WP_012232814.1 or WP_012238273.1 or WP_080599233.1

72. Phosphatidylethanolamine transport via ABC system (n-C18:0, periplasm)
   ATP [cytosol] + H2O [cytosol] + Phosphatidylethanolamine (dioctadecanoyl, n-C18:0) [cytosol] -> ADP [cytosol] + H+ [cytosol] + Phosphate [cytosol] + Phosphatidylethanolamine (dioctadecanoyl, n-C18:0) [periplasm]
   Genes: WP_012232814.1 or WP_012238273.1 or WP_080599233.1

73. Phosphatidylethanolamine transport via ABC system (n-C18:1, periplasm)
   ATP [cytosol] + H2O [cytosol] + Phosphatidylethanolamine (dioctadec-11-enoyl, n-C18:1) [cytosol] -> ADP [cytosol] + H+ [cytosol] + Phosphate [cytosol] + Phosphatidylethanolamine (dioctadec-11-enoyl, n-C18:1) [periplasm]
   Genes: WP_012232814.1 or WP_012238273.1 or WP_080599233.1

74. Phosphatidylglycerol transport via ABC system (n-C12:0, periplasm)
   ATP [cytosol] + H2O [cytosol] + Phosphatidylglycerol (didodecanoyl, n-C12:0) [cytosol] -> ADP [cytosol] + H+ [cytosol] + Phosphate [cytosol] + Phosphatidylglycerol (didodecanoyl, n-C12:0) [periplasm]
   Genes: WP_012238273.1 or WP_080599233.1

75. Phosphatidylglycerol transport via ABC system (n-C14:0, periplasm)
   ATP [cytosol] + H2O [cytosol] + Phosphatidylglycerol (ditetradecanoyl, n-C14:0) [cytosol] -> ADP [cytosol] + H+ [cytosol] + Phosphate [cytosol] + Phosphatidylglycerol (ditetradecanoyl, n-C14:0) [periplasm]
   Genes: WP_012238273.1 or WP_080599233.1

76. Phosphatidylglycerol transport via ABC system (n-C14:1, periplasm)
   ATP [cytosol] + H2O [cytosol] + Phosphatidylglycerol (ditetradec-7-enoyl, n-C14:1) [cytosol] -> ADP [cytosol] + H+ [cytosol] + Phosphate [cytosol] + Phosphatidylglycerol (ditetradec-7-enoyl, n-C14:1) [periplasm]
   Genes: WP_012238273.1 or WP_080599233.1

77. Phosphatidylglycerol transport via ABC system (n-C16:0, periplasm)
   ATP [cytosol] + H2O [cytosol] + Phosphatidylglycerol (dihexadecanoyl, n-C16:0) [cytosol] -> ADP [cytosol] + H+ [cytosol] + Phosphate [cytosol] + Phosphatidylglycerol (dihexadecanoyl, n-C16:0) [periplasm]
   Genes: WP_012238273.1 or WP_080599233.1

78. Phosphatidylglycerol transport via ABC system (n-C16:1, periplasm)
   ATP [cytosol] + H2O [cytosol] + Phosphatidylglycerol (dihexadec-9-enoyl, n-C16:1) [cytosol] -> ADP [cytosol] + H+ [cytosol] + Phosphate [cytosol] + Phosphatidylglycerol (dihexadec-9-enoyl, n-C16:1) [periplasm]
   Genes: WP_012238273.1 or WP_080599233.1

79. Phosphatidylglycerol transport via ABC system (n-C18:0, periplasm)
   ATP [cytosol] + H2O [cytosol] + Phosphatidylglycerol (dioctadecanoyl, n-C18:0) [cytosol] -> ADP [cytosol] + H+ [cytosol] + Phosphate [cytosol] + Phosphatidylglycerol (dioctadecanoyl, n-C18:0) [periplasm]
   Genes: WP_012238273.1 or WP_080599233.1

80. Phosphatidylglycerol transport via ABC system (n-C18:1, periplasm)
   ATP [cytosol] + H2O [cytosol] + Phosphatidylglycerol (dioctadec-11-enoyl, n-C18:1) [cytosol] -> ADP [cytosol] + H+ [cytosol] + Phosphate [cytosol] + Phosphatidylglycerol (dioctadec-11-enoyl, n-C18:1) [periplasm]
   Genes: WP_012238273.1 or WP_080599233.1

81. Phosphatidylglycerophosphate transport via ABC system (n-C12:0, periplasm)
   ATP [cytosol] + H2O [cytosol] + Phosphatidylglycerophosphate (didodecanoyl, n-C12:0) [cytosol] -> ADP [cytosol] + H+ [cytosol] + Phosphate [cytosol] + Phosphatidylglycerophosphate (didodecanoyl, n-C12:0) [periplasm]
   Genes: WP_012232814.1 or WP_012238273.1 or WP_080599233.1

82. Phosphatidylglycerophosphate transport via ABC system (n-C14:0, periplasm)
   ATP [cytosol] + H2O [cytosol] + Phosphatidylglycerophosphate (ditetradecanoyl, n-C14:0) [cytosol] -> ADP [cytosol] + H+ [cytosol] + Phosphate [cytosol] + Phosphatidylglycerophosphate (ditetradecanoyl, n-C14:0) [periplasm]
   Genes: WP_012238273.1 or WP_080599233.1

83. Phosphatidylglycerophosphate transport via ABC system (n-C14:1, periplasm)
   ATP [cytosol] + H2O [cytosol] + Phosphatidylglycerophosphate (ditetradec-7-enoyl, n-C14:1) [cytosol] -> ADP [cytosol] + H+ [cytosol] + Phosphate [cytosol] + Phosphatidylglycerophosphate (ditetradec-7-enoyl, n-C14:1) [periplasm]
   Genes: WP_012238273.1 or WP_080599233.1

84. Phosphatidylglycerophosphate transport via ABC system (n-C16:0, periplasm)
   ATP [cytosol] + H2O [cytosol] + Phosphatidylglycerophosphate (dihexadecanoyl, n-C16:0) [cytosol] -> ADP [cytosol] + H+ [cytosol] + Phosphate [cytosol] + Phosphatidylglycerophosphate (dihexadecanoyl, n-C16:0) [periplasm]
   Genes: WP_012232814.1 or WP_012238273.1 or WP_080599233.1

85. Phosphatidylglycerophosphate transport via ABC system (n-C16:1, periplasm)
   ATP [cytosol] + H2O [cytosol] + Phosphatidylglycerophosphate (dihexadec-9-enoyl, n-C16:1) [cytosol] -> ADP [cytosol] + H+ [cytosol] + Phosphate [cytosol] + Phosphatidylglycerophosphate (dihexadec-9-enoyl, n-C16:1) [periplasm]
   Genes: WP_012232814.1 or WP_012238273.1 or WP_080599233.1

86. Phosphatidylglycerophosphate transport via ABC system (n-C18:0, periplasm)
   ATP [cytosol] + H2O [cytosol] + Phosphatidylglycerophosphate (dioctadecanoyl, n-C18:0) [cytosol] -> ADP [cytosol] + H+ [cytosol] + Phosphate [cytosol] + Phosphatidylglycerophosphate (dioctadecanoyl, n-C18:0) [periplasm]
   Genes: WP_012232814.1 or WP_012238273.1 or WP_080599233.1

87. Phosphatidylglycerophosphate transport via ABC system (n-C18:1, periplasm)
   ATP [cytosol] + H2O [cytosol] + Phosphatidylglycerophosphate (dioctadec-11-enoyl, n-C18:1) [cytosol] -> ADP [cytosol] + H+ [cytosol] + Phosphate [cytosol] + Phosphatidylglycerophosphate (dioctadec-11-enoyl, n-C18:1) [periplasm]
   Genes: WP_012232814.1 or WP_012238273.1 or WP_080599233.1

88. Inorganic diphosphatase (one proton translocation) (periplasm), EC 3.6.1.1
   H2O [cytosol] + Diphosphate [cytosol] -> 2 Phosphate [cytosol] + H+ [periplasm]
   Genes: WP_012238277.1

89. Na+/Propionate symporter (periplasm)
   Sodium [periplasm] + Propionate (n-C3:0) [periplasm] -> Sodium [cytosol] + Propionate (n-C3:0) [cytosol]

90. L-proline reversible transport via proton symport (periplasm)
   H+ [periplasm] + L-Proline [periplasm] <-> H+ [cytosol] + L-Proline [cytosol]
   Genes: WP_086018301.1

91. Putrescine transport via ABC system (periplasm), EC 3.6.3.31
   ATP [cytosol] + H2O [cytosol] + Putrescine [periplasm] -> ADP [cytosol] + H+ [cytosol] + Phosphate [cytosol] + Putrescine [cytosol]
   Genes: WP_012240581.1 or (WP_012241911.1 and WP_012241912.1 and WP_012241913.1 and WP_012241914.1)

92. Pyruvate transport via sodium symport
   Sodium [periplasm] + Pyruvate [periplasm] -> Sodium [cytosol] + Pyruvate [cytosol]

93. Quinate transport (periplasm)
   Quinate [periplasm] <-> Quinate [cytosol]

94. D-ribose transport via ABC system (periplasm), EC 3.6.3.17
   ATP [cytosol] + H2O [cytosol] + D-Ribose [periplasm] -> ADP [cytosol] + H+ [cytosol] + Phosphate [cytosol] + D-Ribose [cytosol]
   Genes: WP_012240848.1 or (WP_012234855.1 and WP_012237044.1 and WP_044965099.1) or (WP_012235938.1 and WP_044965099.1 and WP_080599268.1) or (WP_012234855.1 and WP_044965099.1 and WP_080598898.1 and WP_080599268.1) or (WP_012235938.1 and WP_044965099.1 and WP_080598898.1 and WP_080599268.1)

95. Salicin transport via PEPPyr  periplasm
   Phosphoenolpyruvate [cytosol] + Salicin [periplasm] -> Pyruvate [cytosol] + Salicin 6-phosphate [cytosol]

96. Sulfite transport via ABC system (periplasm)
   ATP [cytosol] + H2O [cytosol] + Sulfite [periplasm] -> ADP [cytosol] + H+ [cytosol] + Phosphate [cytosol] + Sulfite [cytosol]
   Genes: WP_012232961.1 and WP_012232962.1 and WP_012232963.1 and WP_012239984.1

97. Spermidine transport via ABC system (periplasm), EC 3.6.3.31
   ATP [cytosol] + H2O [cytosol] + Spermidine [periplasm] -> ADP [cytosol] + H+ [cytosol] + Phosphate [cytosol] + Spermidine [cytosol]
   Genes: WP_012241911.1 and WP_012241912.1 and WP_012241913.1 and WP_012241914.1

98. Sulfoacetate transport via ABC system (periplasm)
   ATP [cytosol] + H2O [cytosol] + Sulfoacetate [periplasm] -> ADP [cytosol] + H+ [cytosol] + Phosphate [cytosol] + Sulfoacetate [cytosol]
   Genes: WP_012232800.1 and WP_012237552.1 and WP_012237553.1

99. D Tartrate facilitated transport periplasm
   D-tartrate [periplasm] <-> D-tartrate [cytosol]

100. Taurine transport via ABC system (periplasm), EC 3.6.3.36
   ATP [cytosol] + H2O [cytosol] + Taurine [periplasm] -> ADP [cytosol] + H+ [cytosol] + Phosphate [cytosol] + Taurine [cytosol]
   Genes: (WP_012234498.1 and WP_012235391.1 and WP_012236007.1) or (WP_012237551.1 and WP_012237552.1 and WP_012237553.1)

101. Toluene transport via diffusion
   Toluene [periplasm] <-> Toluene [cytosol]

102. UHBZ1t LPAREN pp RPAREN
   H+ [periplasm] + 4-Hydroxybenzoate [periplasm] <-> 4-Hydroxybenzoate [cytosol] + H+ [cytosol]

103. L-valine reversible transport via proton symport (periplasm)
   H+ [periplasm] + L-Valine [periplasm] <-> H+ [cytosol] + L-Valine [cytosol]

104. Vanillateproton symport transport
   H+ [periplasm] + Vanillate [periplasm] <-> H+ [cytosol] + Vanillate [cytosol]
   Genes: WP_012234074.1

105. Vanillinproton symport transport
   H+ [periplasm] + Vanillin [periplasm] <-> H+ [cytosol] + Vanillin [cytosol]
   Genes: WP_012234074.1

106. D-xylose transport via ABC system (periplasm)
   ATP [cytosol] + H2O [cytosol] + D-Xylose [periplasm] -> ADP [cytosol] + H+ [cytosol] + Phosphate [cytosol] + D-Xylose [cytosol]
   Genes: WP_012238122.1 and WP_012238123.1 and WP_012238637.1

107. L-xylulose transport in via proton symport (periplasm)
   H+ [periplasm] + L-Xylulose [periplasm] -> H+ [cytosol] + L-Xylulose [cytosol]

108. L-arabinose transport via proton symport (periplasm)
   L-Arabinose [periplasm] + H+ [periplasm] <-> L-Arabinose [cytosol] + H+ [cytosol]

109. L-arabinose transport via proton antiport (periplasm)
   L-Arabinose [cytosol] + H+ [periplasm] -> H+ [cytosol] + L-Arabinose [periplasm]
   Genes: WP_044965124.1

110. Calcium transport via ABC system (periplasm), EC 3.6.3.8
   ATP [cytosol] + Calcium [cytosol] + H2O [cytosol] -> ADP [cytosol] + H+ [cytosol] + Phosphate [cytosol] + Calcium [periplasm]

111. Calcium transport via ABC system (periplasm), EC 3.6.3.8
   ATP [cytosol] + H2O [cytosol] + Calcium [periplasm] -> ADP [cytosol] + Calcium [cytosol] + H+ [cytosol] + Phosphate [cytosol]
   Genes: WP_012235117.1

112. D-carnitine outward transport (H+ antiport)
   D-Carnitine [periplasm] + H+ [periplasm] <-> D-Carnitine [cytosol] + H+ [cytosol]
   Genes: WP_086018301.1

113. L-carnitine/D-carnitine antiporter (periplasm)
   D-Carnitine [cytosol] + L-Carnitine [periplasm] -> L-Carnitine [cytosol] + D-Carnitine [periplasm]

114. Chromate transport via ABC system (periplasm)
   ATP [cytosol] + H2O [cytosol] + Chromate [periplasm] -> ADP [cytosol] + H+ [cytosol] + Phosphate [cytosol] + Chromate [cytosol]
   Genes: WP_012232961.1 and WP_012232962.1 and WP_012232963.1 and WP_012239984.1

115. Chromate transport out via proton antiport (cytoplasm to periplasm)
   H+ [periplasm] + Chromate [cytosol] -> H+ [cytosol] + Chromate [periplasm]
   Genes: WP_012241845.1

116. Indole transport via proton symport, irreversible (periplasm)
   H+ [cytosol] + Indole [cytosol] -> H+ [periplasm] + Indole [periplasm]
   Genes: WP_012234056.1 or WP_012237916.1 or (WP_012234056.1 and WP_012237915.1)

117. Indole transport via proton symport, reversible (periplasm)
   H+ [periplasm] + Indole [periplasm] <-> H+ [cytosol] + Indole [cytosol]

118. Melibiose transport in via symport (periplasm)
   H+ [periplasm] + Melibiose [periplasm] -> H+ [cytosol] + Melibiose [cytosol]

119. Melibiose transport in via antiport (periplasm)
   Melibiose [cytosol] + H+ [periplasm] -> H+ [cytosol] + Melibiose [periplasm]
   Genes: WP_044965124.1

Subsystem: Transport, Inner Membrane